Styrene degradation - Lactococcus taiwanensis
KEGG pathway lti00643
Organism: Lactococcus taiwanensis (Prokaryotes > Bacteria > Bacilli > Lactococcus)
Projected from a reference pathway through KEGG orthologs, so not all of it need apply to this organism.
Class: Metabolism > Xenobiotics biodegradation and metabolism

Reactions
  Acrylamide => Acrylic acid. Acrylic acid + Ammonia <=> Acrylamide + H2O (R05551, EC 3.5.1.4). Catalysed by amidase: JW886_01805.
  2-Phenylacetamide => Phenylacetic acid. 2-Phenylacetamide + H2O <=> Phenylacetic acid + Ammonia (R02540, EC 3.5.1.4). Catalysed by amidase: JW886_01805.
